Fatty acid activation in Devriesea agamarum IMP2
Subsystem of EMBL GEMs Devriesea agamarum IMP2, a genome-scale metabolic model of Devriesea agamarum IMP2. It holds 3 reactions and 4 genes.
The model file names no subsystems; reactions are grouped by the subsystem or pathway that their identifiers have in BiGG, VMH, KEGG or MetaCyc, so a group may be only a fragment of its pathway.

- ATP + CoA + Hexadecanoate (n-C16:0) → AMP + Palmitoyl-CoA (n-C16:0CoA) + Diphosphate in the cytosol. Fatty acid  CoA ligase  hexadecanoate (EC 6.2.1.3), encoded by WP_058233811.1 or WP_058233895.1 or WP_058234425.1 or WP_084253002.1.
- ATP + CoA + Hexadecenoate (n-C16:1) → AMP + Hexadecenoyl-CoA (n-C16:1CoA) + Diphosphate in the cytosol. Fatty acid  CoA ligase  hexadecenoate, encoded by WP_058233811.1 or WP_058234425.1.
- ATP + CoA + Octadecenoate (n-C18:1) → AMP + Octadecenoyl-CoA (n-C18:1CoA) + Diphosphate in the cytosol. Fatty acid  CoA ligase  octadecenoate, encoded by WP_058233811.1 or WP_058234425.1.

Genes: WP_058233811.1, WP_058233895.1, WP_058234425.1, WP_084253002.1